Pyrimidine metabolism - Musicola paradisiaca
KEGG pathway dda00240
Organism: Musicola paradisiaca (Prokaryotes > Bacteria > Enterobacteria > Musicola)
Projected from a reference pathway through KEGG orthologs, so not all of it need apply to this organism.
Class: Metabolism > Nucleotide metabolism

[Pyrimidine degradation, uracil => beta-alanine, thymine => 3-aminoisobutanoate (module M00046, complete in this genome)]
(1) Uracil <=> 5,6-Dihydrouracil. 5,6-Dihydrouracil + NAD+ <=> Uracil + NADH + H+ (R00977, EC 1.3.1.1). Catalysed by dihydropyrimidine dehydrogenase (NAD+) subunit PreT: Dd703_0044; dihydropyrimidine dehydrogenase (NAD+) subunit PreA: Dd703_0045.
(2) 5,6-Dihydrouracil <=> 3-Ureidopropionate. 5,6-Dihydrouracil + H2O <=> 3-Ureidopropionate (R02269, EC 3.5.2.2). Catalysed by dihydropyrimidinase: Dd703_0046.
(3) 3-Ureidopropionate => beta-Alanine. 3-Ureidopropionate + H2O <=> beta-Alanine + CO2 + Ammonia (R00905, EC 3.5.1.6). Catalysed by beta-ureidopropionase / N-carbamoyl-L-amino-acid hydrolase: Dd703_0047.
(4) New starting compound: Thymine <=> (R)-5,6-Dihydrothymine. (R)-5,6-Dihydrothymine + NAD+ <=> Thymine + NADH + H+ (R11026, EC 1.3.1.1). Catalysed by dihydropyrimidine dehydrogenase (NAD+) subunit PreT: Dd703_0044; dihydropyrimidine dehydrogenase (NAD+) subunit PreA: Dd703_0045.
(5) (R)-5,6-Dihydrothymine <=> (R)-3-Ureidoisobutyrate. (R)-5,6-Dihydrothymine + H2O <=> (R)-3-Ureidoisobutyrate (R03055, EC 3.5.2.2). Catalysed by dihydropyrimidinase: Dd703_0046.
(6) (R)-3-Ureidoisobutyrate => (R)-3-Amino-2-methylpropanoate. (R)-3-Ureidoisobutyrate + H2O <=> (R)-3-Amino-2-methylpropanoate + CO2 + Ammonia (R04666, EC 3.5.1.6). Catalysed by beta-ureidopropionase / N-carbamoyl-L-amino-acid hydrolase: Dd703_0047.

[De novo pyrimidine biosynthesis, glutamine (+ PRPP) => UMP (module M00051, complete in this genome)]
(1) L-Glutamine => Carbamoyl phosphate. 2 ATP + L-Glutamine + HCO3- + H2O <=> 2 ADP + Orthophosphate + L-Glutamate + Carbamoyl phosphate (R00575, EC 6.3.5.5). Catalysed by carbamoyl-phosphate synthase large subunit: Dd703_0593; carbamoyl-phosphate synthase small subunit: Dd703_0592.
(2) Carbamoyl phosphate => N-Carbamoyl-L-aspartate. Carbamoyl phosphate + L-Aspartate <=> Orthophosphate + N-Carbamoyl-L-aspartate (R01397, EC 2.1.3.2). Catalysed by aspartate carbamoyltransferase catalytic subunit: Dd703_3570; aspartate carbamoyltransferase regulatory subunit: Dd703_3571.
(3) N-Carbamoyl-L-aspartate <=> (S)-Dihydroorotate. (S)-Dihydroorotate + H2O <=> N-Carbamoyl-L-aspartate (R01993, EC 3.5.2.3). Catalysed by dihydroorotase: Dd703_1577, Dd703_3154.
(4) (S)-Dihydroorotate <=> Orotate. (S)-Dihydroorotate + Quinone <=> Orotate + Hydroquinone (R01868, EC 1.3.5.2). Catalysed by dihydroorotate dehydrogenase: Dd703_1646.
(5) Orotate + 5-Phospho-alpha-D-ribose 1-diphosphate <=> Orotidine 5'-phosphate. Orotidine 5'-phosphate + Diphosphate <=> Orotate + 5-Phospho-alpha-D-ribose 1-diphosphate (R01870, EC 2.4.2.10). Catalysed by orotate phosphoribosyltransferase: Dd703_0154.
(6) Orotidine 5'-phosphate => UMP. Orotidine 5'-phosphate <=> UMP + CO2 (R00965, EC 4.1.1.23). Catalysed by orotidine-5'-phosphate decarboxylase: Dd703_1703.

[Pyrimidine deoxyribonucleotide biosynthesis, UDP => dTTP (module M00938, complete in this genome)]
(1) UDP => dUDP. dUDP + Thioredoxin disulfide + H2O <=> Thioredoxin + UDP (R02018, EC 1.17.4.1). Catalysed by ribonucleoside-diphosphate reductase alpha chain: Dd703_1037; ribonucleoside-diphosphate reductase beta chain: Dd703_1036.
(2) dUDP <=> dUTP. ATP + dUDP <=> ADP + dUTP (R02331, EC 2.7.4.6). Catalysed by nucleoside-diphosphate kinase: Dd703_2741.
(3) dUTP => dUMP. dUTP + H2O <=> dUMP + Diphosphate (R02100, EC 3.6.1.23). Catalysed by dUTP diphosphatase: Dd703_0156.
(4) dUMP => dTMP. dUMP + 5,10-Methylenetetrahydrofolate <=> Dihydrofolate + dTMP (R02101, EC 2.1.1.45). Catalysed by thymidylate synthase: Dd703_3014.
(5) dTMP => dTDP. ATP + dTMP <=> ADP + dTDP (R02094, EC 2.7.4.9). Catalysed by dTMP kinase: Dd703_0962, Dd703_1592.
(6) dTDP <=> dTTP. ATP + dTDP <=> ADP + dTTP (R02093, EC 2.7.4.6). Catalysed by nucleoside-diphosphate kinase: Dd703_2741.

[Pyrimidine ribonucleotide biosynthesis, UMP => UDP/UTP,CDP/CTP (module M00052, complete in this genome)]
(1) UMP <=> UDP. ATP + UMP <=> ADP + UDP (R00158, EC 2.7.4.22). Catalysed by uridylate kinase: Dd703_2979.
(2) UDP <=> UTP. ATP + UDP <=> ADP + UTP (R00156, EC 2.7.4.6). Catalysed by nucleoside-diphosphate kinase: Dd703_2741.
(3) UTP => CTP. ATP + UTP + Ammonia <=> ADP + Orthophosphate + CTP (R00571, EC 6.3.4.2). Catalysed by CTP synthase: Dd703_0851. Alternatively: ATP + UTP + L-Glutamine + H2O <=> ADP + Orthophosphate + CTP + L-Glutamate (R00573, EC 6.3.4.2). Catalysed by CTP synthase: Dd703_0851.
(4) CTP <=> CDP. ATP + CDP <=> ADP + CTP (R00570, EC 2.7.4.6). Catalysed by nucleoside-diphosphate kinase: Dd703_2741.

[Deoxyribonucleotide biosynthesis, ADP/GDP/CDP/UDP => dATP/dGTP/dCTP/dUTP (module M00053, complete in this genome)]
(1) ADP => dADP. dADP + Thioredoxin disulfide + H2O <=> Thioredoxin + ADP (R02017, EC 1.17.4.1). Catalysed by ribonucleoside-diphosphate reductase alpha chain: Dd703_1037; ribonucleoside-diphosphate reductase beta chain: Dd703_1036.
(2) dADP => dATP. ATP + dADP <=> ADP + dATP (R01137, EC 2.7.4.6). Catalysed by nucleoside-diphosphate kinase: Dd703_2741.
(3) New starting compound: GDP => dGDP. dGDP + Thioredoxin disulfide + H2O <=> GDP + Thioredoxin (R02019, EC 1.17.4.1). Catalysed by ribonucleoside-diphosphate reductase alpha chain: Dd703_1037; ribonucleoside-diphosphate reductase beta chain: Dd703_1036.
(4) dGDP => dGTP. ATP + dGDP <=> ADP + dGTP (R01857, EC 2.7.4.6). Catalysed by nucleoside-diphosphate kinase: Dd703_2741.
(5) New starting compound: CDP => dCDP. dCDP + Thioredoxin disulfide + H2O <=> Thioredoxin + CDP (R02024, EC 1.17.4.1). Catalysed by ribonucleoside-diphosphate reductase alpha chain: Dd703_1037; ribonucleoside-diphosphate reductase beta chain: Dd703_1036.
(6) dCDP <=> dCTP. ATP + dCDP <=> ADP + dCTP (R02326, EC 2.7.4.6). Catalysed by nucleoside-diphosphate kinase: Dd703_2741.
(7) New starting compound: UDP => dUDP. Reaction R02018 (Dd703_1037, Dd703_1036), as in step 1 of module M00938.
(8) dUDP <=> dUTP. Reaction R02331 (Dd703_2741), as in step 2 of module M00938.

[Further reactions]
- 3-Oxopropanoate => 3-Hydroxypropanoate. 3-Hydroxypropanoate + NADP+ <=> 3-Oxopropanoate + NADPH + H+ (R09289, EC 1.1.1.-). Catalysed by 3-hydroxy acid dehydrogenase / malonic semialdehyde reductase: Dd703_1893.
- Uracil => UMP. UMP + Diphosphate <=> Uracil + 5-Phospho-alpha-D-ribose 1-diphosphate (R00966, EC 2.4.2.9). Catalysed by uracil phosphoribosyltransferase: Dd703_1065.
- UMP => Uridine. UMP + H2O <=> Uridine + Orthophosphate (R00963, EC 3.1.3.5). Catalysed by 5'-nucleotidase / UDP-sugar diphosphatase: Dd703_1027.
- Uridine => UMP. ATP + Uridine <=> ADP + UMP (R00964, EC 2.7.1.48). Catalysed by uridine kinase: Dd703_1197.
- UMP => Uracil. UMP + H2O <=> Uracil + D-Ribose 5-phosphate (R12955, EC 3.2.2.10). Catalysed by pyrimidine/purine-5'-nucleotide nucleosidase: Dd703_2990.
- Uridine => UMP. UTP + Uridine <=> UDP + UMP (R00967). Catalysed by uridine kinase: Dd703_1197.
- Uridine => UMP. GTP + Uridine <=> GDP + UMP (R00968, EC 2.7.1.48). Catalysed by uridine kinase: Dd703_1197.
- Uridine => UMP. ITP + Uridine <=> IDP + UMP (R00970). Catalysed by uridine kinase: Dd703_1197.
- Uridine <=> Uracil. Uridine + Orthophosphate <=> Uracil + alpha-D-Ribose 1-phosphate (R01876, EC 2.4.2.2, 2.4.2.3). Catalysed by uridine phosphorylase: Dd703_0187; purine/pyrimidine-nucleoside phosphorylase: Dd703_2921.
- Uridine => UMP. dGTP + Uridine <=> dGDP + UMP (R01880). Catalysed by uridine kinase: Dd703_1197.
- Uridine => UMP. dTTP + Uridine <=> dTDP + UMP (R02097). Catalysed by uridine kinase: Dd703_1197.
- Uridine => UMP. dCTP + Uridine <=> dCDP + UMP (R02327). Catalysed by uridine kinase: Dd703_1197.
- Uridine => UMP. dUTP + Uridine <=> dUDP + UMP (R02332). Catalysed by uridine kinase: Dd703_1197.
- dUMP => dUDP. ATP + dUMP <=> ADP + dUDP (R02098, EC 2.7.4.9). Catalysed by dTMP kinase: Dd703_0962, Dd703_1592.
- dUMP => Deoxyuridine. dUMP + H2O <=> Deoxyuridine + Orthophosphate (R02102, EC 3.1.3.5, 3.1.3.89). Catalysed by 5'-deoxynucleotidase: Dd703_2554; 5'-nucleotidase / UDP-sugar diphosphatase: Dd703_1027.
- Deoxyuridine => dUMP. ATP + Deoxyuridine <=> ADP + dUMP (R02099, EC 2.7.1.21). Catalysed by thymidine kinase: Dd703_1956.
- Deoxyuridine <=> Uracil. Deoxyuridine + Orthophosphate <=> Uracil + 2-Deoxy-D-ribose 1-phosphate (R02484, EC 2.4.2.3, 2.4.2.4). Catalysed by uridine phosphorylase: Dd703_0187; thymidine phosphorylase: Dd703_3332.
- dTMP => Thymidine. dTMP + H2O <=> Thymidine + Orthophosphate (R01569, EC 3.1.3.5, 3.1.3.89). Catalysed by 5'-deoxynucleotidase: Dd703_2554; 5'-nucleotidase / UDP-sugar diphosphatase: Dd703_1027.
- Thymidine => dTMP. ATP + Thymidine <=> ADP + dTMP (R01567, EC 2.7.1.21). Catalysed by thymidine kinase: Dd703_1956.
- dTMP => Thymine. dTMP + H2O <=> Thymine + 2-Deoxy-D-ribose 1-phosphate (R12956, EC 3.2.2.10). Catalysed by pyrimidine/purine-5'-nucleotide nucleosidase: Dd703_2990.
- Thymidine <=> Thymine + 2-Deoxy-D-ribose 1-phosphate. Thymidine + Orthophosphate <=> Thymine + 2-Deoxy-D-ribose 1-phosphate (R01570, EC 2.4.2.2, 2.4.2.4). Catalysed by thymidine phosphorylase: Dd703_3332; purine/pyrimidine-nucleoside phosphorylase: Dd703_2921.
- dTTP => dTMP. dTTP + H2O <=> dTMP + Diphosphate (R11323, EC 3.6.1.9, 3.6.1.-). Catalysed by nucleoside triphosphate diphosphatase: Dd703_0850; nucleoside triphosphate pyrophosphatase: Dd703_3674.
- UTP => UMP. UTP + H2O <=> UMP + Diphosphate (R00662, EC 3.6.1.9, 3.6.1.-). Catalysed by nucleoside triphosphate diphosphatase: Dd703_0850; nucleoside triphosphate pyrophosphatase: Dd703_3674.
- UTP => dUTP. UTP + Formate <=> dUTP + CO2 + H2O (R11635, EC 1.1.98.6). Catalysed by ribonucleoside-triphosphate reductase (formate): Dd703_3580.
- CTP => CMP. CTP + H2O <=> CMP + Diphosphate (R00515, EC 3.6.1.9, 3.6.1.-). Catalysed by nucleoside triphosphate diphosphatase: Dd703_0850; nucleoside triphosphate pyrophosphatase: Dd703_3674.
- CMP => Cytosine. CMP + H2O <=> Cytosine + D-Ribose 5-phosphate (R00510, EC 3.2.2.10). Catalysed by pyrimidine/purine-5'-nucleotide nucleosidase: Dd703_2990.
- Cytosine => Uracil. Cytosine + H2O <=> Uracil + Ammonia (R00974, EC 3.5.4.1). Catalysed by cytosine/creatinine deaminase: Dd703_0777.
- Cytosine <=> Cytidine. Cytidine + Orthophosphate <=> Cytosine + alpha-D-Ribose 1-phosphate (R02296, EC 2.4.2.2). Catalysed by purine/pyrimidine-nucleoside phosphorylase: Dd703_2921.
- Cytidine => CMP. ATP + Cytidine <=> ADP + CMP (R00513, EC 2.7.1.48). Catalysed by uridine kinase: Dd703_1197.
- CMP => Cytidine. CMP + H2O <=> Cytidine + Orthophosphate (R00511, EC 3.1.3.5). Catalysed by 5'-nucleotidase / UDP-sugar diphosphatase: Dd703_1027.
- Cytidine => CMP. UTP + Cytidine <=> UDP + CMP (R00516). Catalysed by uridine kinase: Dd703_1197.
- CMP <=> CDP. ATP + CMP <=> ADP + CDP (R00512, EC 2.7.4.25). Catalysed by CMP/dCMP kinase: Dd703_2238.
- dCMP => Deoxycytidine. dCMP + H2O <=> Deoxycytidine + Orthophosphate (R01664, EC 3.1.3.5, 3.1.3.89). Catalysed by 5'-deoxynucleotidase: Dd703_2554; 5'-nucleotidase / UDP-sugar diphosphatase: Dd703_1027.
- dCMP <=> dCDP. ATP + dCMP <=> ADP + dCDP (R01665, EC 2.7.4.25). Catalysed by CMP/dCMP kinase: Dd703_2238.
- 2'-Deoxy-5-hydroxymethylcytidine-5'-diphosphate => 2'-Deoxy-5-hydroxymethylcytidine-5'-triphosphate. 2'-Deoxy-5-hydroxymethylcytidine-5'-diphosphate + ATP <=> 2'-Deoxy-5-hydroxymethylcytidine-5'-triphosphate + ADP (R00139, EC 2.7.4.6). Catalysed by nucleoside-diphosphate kinase: Dd703_2741.
- Deoxycytidine => Deoxyuridine. Deoxycytidine + H2O <=> Deoxyuridine + Ammonia (R02485, EC 3.5.4.5). Catalysed by cytidine deaminase: Dd703_2449.
- dCTP => dUTP. dCTP + H2O <=> dUTP + Ammonia (R02325, EC 3.5.4.13). Catalysed by dCTP deaminase: Dd703_1198.
- Cytidine => CMP. GTP + Cytidine <=> GDP + CMP (R00517, EC 2.7.1.48). Catalysed by uridine kinase: Dd703_1197.
- Cytidine => CMP. dATP + Cytidine <=> dADP + CMP (R01548). Catalysed by uridine kinase: Dd703_1197.
- Cytidine => Uridine. Cytidine + H2O <=> Uridine + Ammonia (R01878, EC 3.5.4.5). Catalysed by cytidine deaminase: Dd703_2449.
- Cytidine => CMP. dGTP + Cytidine <=> dGDP + CMP (R02091). Catalysed by uridine kinase: Dd703_1197.
- Cytidine => CMP. dCTP + Cytidine <=> dCDP + CMP (R02371). Catalysed by uridine kinase: Dd703_1197.
- Cytidine => CMP. dUTP + Cytidine <=> dUDP + CMP (R02372). Catalysed by uridine kinase: Dd703_1197.
- CTP => dCTP. CTP + Formate <=> dCTP + CO2 + H2O (R11636, EC 1.1.98.6). Catalysed by ribonucleoside-triphosphate reductase (formate): Dd703_3580.
- 5-Methylcytosine => Thymine. 5-Methylcytosine + H2O <=> Thymine + Ammonia (R01411, EC 3.5.4.1). Catalysed by cytosine/creatinine deaminase: Dd703_0777.
- 2',3'-Cyclic UMP => 3'-UMP. 2',3'-Cyclic UMP + H2O <=> 3'-UMP (R03538, EC 3.1.4.16). Catalysed by 2',3'-cyclic-nucleotide 2'-phosphodiesterase / 3'-nucleotidase: Dd703_0816.
- 3'-UMP => Uridine. 3'-UMP + H2O <=> Uridine + Orthophosphate (R01877, EC 3.1.3.6). Catalysed by 2',3'-cyclic-nucleotide 2'-phosphodiesterase / 3'-nucleotidase: Dd703_0816.
- 2',3'-Cyclic CMP => 3'-CMP. 2',3'-Cyclic CMP + H2O <=> 3'-CMP (R03929, EC 3.1.4.16). Catalysed by 2',3'-cyclic-nucleotide 2'-phosphodiesterase / 3'-nucleotidase: Dd703_0816.
- 3'-CMP => Cytidine. 3'-CMP + H2O <=> Cytidine + Orthophosphate (R02370, EC 3.1.3.6). Catalysed by 2',3'-cyclic-nucleotide 2'-phosphodiesterase / 3'-nucleotidase: Dd703_0816.

[Modules complete in this genome]
- Pyrimidine degradation, uracil => beta-alanine, thymine => 3-aminoisobutanoate (M00046)
- De novo pyrimidine biosynthesis, glutamine (+ PRPP) => UMP (M00051)
- Pyrimidine ribonucleotide biosynthesis, UMP => UDP/UTP,CDP/CTP (M00052)
- Deoxyribonucleotide biosynthesis, ADP/GDP/CDP/UDP => dATP/dGTP/dCTP/dUTP (M00053)
- Pyrimidine deoxyribonucleotide biosynthesis, UDP => dTTP (M00938)
